A KEGG organism pathway
Organism: Rhodococcus pseudokoreensis (Prokaryotes > Bacteria > Actinomycetota > Rhodococcus)
Derived from the reference map by orthology, which does not show that the pathway is active here.

Reaction sequence 1 (genes listed for only part of it)
(1) Chorismate <=> Isochorismate (R01717, EC 5.4.4.2). Catalysed by isochorismate synthase: JWS13_16125, JWS13_18025.
(2) Isochorismate => 2-Succinyl-5-enolpyruvyl-6-hydroxy-3-cyclohexene-1-carboxylate. Isochorismate + 2-Oxoglutarate <=> 2-Succinyl-5-enolpyruvyl-6-hydroxy-3-cyclohexene-1-carboxylate + CO2 (R08165, EC 2.2.1.9). Catalysed by 2-succinyl-5-enolpyruvyl-6-hydroxy-3-cyclohexene-1-carboxylate synthase: JWS13_35625.
(3) 2-Succinyl-5-enolpyruvyl-6-hydroxy-3-cyclohexene-1-carboxylate => (1R,6R)-6-Hydroxy-2-succinylcyclohexa-2,4-diene-1-carboxylate. Reaction R08166. No gene is listed for this step.
(4) (1R,6R)-6-Hydroxy-2-succinylcyclohexa-2,4-diene-1-carboxylate => 2-Succinylbenzoate. 2-Succinylbenzoate + H2O <=> (1R,6R)-6-Hydroxy-2-succinylcyclohexa-2,4-diene-1-carboxylate (R04031, EC 4.2.1.113). Catalysed by o-succinylbenzoate synthase: JWS13_35605.
(5) 2-Succinylbenzoate => 2-Succinylbenzoyl-CoA. ATP + 2-Succinylbenzoate + CoA <=> AMP + Diphosphate + 2-Succinylbenzoyl-CoA (R04030, EC 6.2.1.26). Catalysed by o-succinylbenzoate---CoA ligase: JWS13_35555.
(6) 2-Succinylbenzoyl-CoA <=> 1,4-Dihydroxy-2-naphthoyl-CoA. 2-Succinylbenzoyl-CoA <=> 1,4-Dihydroxy-2-naphthoyl-CoA + H2O (R07263, EC 4.1.3.36). Catalysed by naphthoate synthase: menB (JWS13_30690), JWS13_31850, JWS13_32635, JWS13_35595.
(7) 1,4-Dihydroxy-2-naphthoyl-CoA => 1,4-Dihydroxy-2-naphthoate. 1,4-Dihydroxy-2-naphthoyl-CoA + H2O <=> 1,4-Dihydroxy-2-naphthoate + CoA (R07262, EC 3.1.2.28). Catalysed by 1,4-dihydroxy-2-naphthoyl-CoA hydrolase: JWS13_06260.
(8) 1,4-Dihydroxy-2-naphthoate + all-trans-Polyprenyl diphosphate => Demethylmenaquinol. all-trans-Polyprenyl diphosphate + 1,4-Dihydroxy-2-naphthoate <=> Demethylmenaquinol + Diphosphate + CO2 (R10757, EC 2.5.1.74). Catalysed by 1,4-dihydroxy-2-naphthoate polyprenyltransferase: JWS13_35505.
(9) Demethylmenaquinol => Menaquinol. Demethylmenaquinol + S-Adenosyl-L-methionine <=> Menaquinol + S-Adenosyl-L-homocysteine (R09736, EC 2.1.1.163). Catalysed by demethylmenaquinone methyltransferase / 2-methoxy-6-polyprenyl-1,4-benzoquinol methylase: JWS13_35645.

Further reactions
- 2-Methoxy-6-all-trans-polyprenyl-1,4-benzoquinol => 5-Methoxy-2-methyl-3-(all-trans-polyprenyl)benzene-1,4-diol. S-Adenosyl-L-methionine + 2-Methoxy-6-all-trans-polyprenyl-1,4-benzoquinol <=> S-Adenosyl-L-homocysteine + 5-Methoxy-2-methyl-3-(all-trans-polyprenyl)benzene-1,4-diol (R09737, EC 2.1.1.201). Catalysed by demethylmenaquinone methyltransferase / 2-methoxy-6-polyprenyl-1,4-benzoquinol methylase: JWS13_35645.
- 2-Polyprenyl-6-hydroxyphenol => 2-Polyprenyl-6-methoxyphenol. 2-Polyprenyl-6-hydroxyphenol + S-Adenosyl-L-methionine <=> 2-Polyprenyl-6-methoxyphenol + S-Adenosyl-L-homocysteine (R08769, EC 2.1.1.222). Catalysed by 2-polyprenyl-6-hydroxyphenyl methylase / 3-demethylubiquinone-9 3-methyltransferase: ubiG (JWS13_16540).
- 3-Demethylubiquinol => Ubiquinol. S-Adenosyl-L-methionine + 3-Demethylubiquinol <=> S-Adenosyl-L-homocysteine + Ubiquinol (R12657, EC 2.1.1.64). Catalysed by 2-polyprenyl-6-hydroxyphenyl methylase / 3-demethylubiquinone-9 3-methyltransferase: ubiG.
- Phylloquinone => Phylloquinol. Phylloquinone + NADH + H+ <=> Phylloquinol + NAD+ (R03816, EC 1.6.5.2). Catalysed by NAD(P)H dehydrogenase (quinone): JWS13_09395; NAD(P)H dehydrogenase (quinone): JWS13_24730, JWS13_34690.
- Menaquinone => Menaquinol. Menaquinone + H+ + NADH <=> Menaquinol + NAD+ (R02964, EC 1.6.5.2). Catalysed by NAD(P)H dehydrogenase (quinone): JWS13_09395; NAD(P)H dehydrogenase (quinone): JWS13_24730, JWS13_34690.
- 3-(4-Hydroxyphenyl)pyruvate => Homogentisate. 3-(4-Hydroxyphenyl)pyruvate + Oxygen <=> Homogentisate + CO2 (R02521, EC 1.13.11.27). Catalysed by 4-hydroxyphenylpyruvate dioxygenase: hppD (JWS13_16670), hppD (JWS13_25340), hppD (JWS13_28630), hppD (JWS13_35420).
- 2-Polyprenyl-6-methoxy-1,4-benzoquinone + S-Adenosyl-L-methionine <=> 2-Polyprenyl-3-methyl-6-methoxy-1,4-benzoquinone + S-Adenosyl-L-homocysteine (R08774). Catalysed by demethylmenaquinone methyltransferase / 2-methoxy-6-polyprenyl-1,4-benzoquinol methylase: JWS13_35645.

The pathway described above: Ubiquinone and other terpenoid-quinone biosynthesis - Rhodococcus pseudokoreensis
KEGG pathway rpsk00130
Class: Metabolism > Metabolism of cofactors and vitamins

Ubiquinone (UQ), also called coenzyme Q, and plastoquinone (PQ) are electron carriers in oxidative phosphorylation and photosynthesis, respectively. The quinoid nucleus of ubiquinone is derived from the shikimate pathway; 4-hydroxybenzoate is directly formed from chorismate in bacteria, while it can be formed from either chorismate or tyrosine in yeast. The following biosynthesis of terpenoid moiety involves reactions of prenylation, decarboxylation, and three hydroxylations alternating with three methylations. The order of these reactions are somewhat different between bacteria and yeast. Phylloquinone (vitamin K1), menaquinone (vitamin K2), and tocopherol (vitamin E) are fat-soluble vitamins. Phylloquinone is a compound present in all photosynthetic plants serving as a cofactor for photosystem I-mediated electron transport. Menaquinone is an obligatory component of the electron-transfer pathway in bacteria.
